Nicotinate and nicotinamide metabolism - Streptomyces angustmyceticus
KEGG pathway sanu00760
Organism: Streptomyces angustmyceticus (Prokaryotes > Bacteria > Actinomycetota > Streptomyces)
Derived from the reference map by orthology, which does not show that the pathway is active here.
Class: Metabolism > Metabolism of cofactors and vitamins

[NAD biosynthesis, aspartate => quinolinate => NAD (module M00115, complete in this genome)]
(1) L-Aspartate => Iminoaspartate. L-Aspartate + Oxygen <=> Iminoaspartate + Hydrogen peroxide (R00481, EC 1.4.3.16). Catalysed by L-aspartate oxidase: K7396_15765.
(2) Iminoaspartate => Quinolinate. Quinolinate + 2 H2O + Orthophosphate <=> Iminoaspartate + Glycerone phosphate (R04292, EC 2.5.1.72). Catalysed by quinolinate synthase: nadA (K7396_26145).
(3) Quinolinate => Nicotinate D-ribonucleotide. Nicotinate D-ribonucleotide + Diphosphate + CO2 <=> Quinolinate + 5-Phospho-alpha-D-ribose 1-diphosphate (R03348, EC 2.4.2.19). Catalysed by nicotinate-nucleotide pyrophosphorylase (carboxylating): nadC (K7396_15760).
(4) Nicotinate D-ribonucleotide <=> Deamino-NAD+. ATP + Nicotinate D-ribonucleotide <=> Diphosphate + Deamino-NAD+ (R03005, EC 2.7.7.18). Catalysed by nicotinate-nucleotide adenylyltransferase: nadD (K7396_24090).
(5) Deamino-NAD+ => NAD+. ATP + Deamino-NAD+ + Ammonia <=> AMP + Diphosphate + NAD+ (R00189, EC 6.3.1.5). Catalysed by NAD+ synthase: nadE (K7396_11100). Alternatively: ATP + Deamino-NAD+ + L-Glutamine + H2O <=> AMP + Diphosphate + NAD+ + L-Glutamate (R00257, EC 6.3.5.1). Catalysed by NAD+ synthase (glutamine-hydrolysing): K7396_25730.

[Further reactions]
  Maleic acid <=> Fumarate (R01087, EC 5.2.1.1). Catalysed by maleate isomerase: K7396_08330, K7396_23120.
  Succinate semialdehyde => Succinate. Succinate semialdehyde + NAD+ + H2O <=> Succinate + NADH + H+ (R00713, EC 1.2.1.16). Catalysed by succinate-semialdehyde dehydrogenase / glutarate-semialdehyde dehydrogenase: K7396_06020, K7396_14395, K7396_18420.
  Succinate semialdehyde => Succinate. Succinate semialdehyde + NADP+ + H2O <=> Succinate + NADPH + H+ (R00714, EC 1.2.1.16, 1.2.1.79). Catalysed by succinate-semialdehyde dehydrogenase / glutarate-semialdehyde dehydrogenase: K7396_06020, K7396_14395, K7396_18420.
  Nicotinate D-ribonucleotide <=> Nicotinate. Nicotinate D-ribonucleotide + Diphosphate + ADP + Orthophosphate <=> Nicotinate + 5-Phospho-alpha-D-ribose 1-diphosphate + ATP + H2O + H+ (R01724, EC 6.3.4.21). Catalysed by nicotinate phosphoribosyltransferase: K7396_22770, K7396_32330.
  Nicotinate D-ribonucleotide => Nicotinate D-ribonucleoside. Nicotinate D-ribonucleotide + H2O <=> Nicotinate D-ribonucleoside + Orthophosphate (R03346, EC 3.1.3.5). Catalysed by 5'-nucleotidase: K7396_15235, K7396_29215; 5'-nucleotidase: K7396_23020.
  Nicotinate D-ribonucleoside <=> Nicotinate. Nicotinate D-ribonucleoside + Orthophosphate <=> Nicotinate + alpha-D-Ribose 1-phosphate + H+ (R02295, EC 2.4.2.1). Catalysed by purine-nucleoside phosphorylase: K7396_13600.
  Deamino-NAD+ => Nicotinate D-ribonucleotide. Deamino-NAD+ + H2O <=> AMP + Nicotinate D-ribonucleotide (R03004, EC 3.6.1.22). Catalysed by NAD+ diphosphatase: nudC (K7396_12355).
  Nicotinamide => Nicotinate. Nicotinamide + H2O <=> Nicotinate + Ammonia (R01268, EC 3.5.1.19). Catalysed by nicotinamidase/pyrazinamidase: K7396_22765.
  NAD+ => Nicotinamide D-ribonucleotide. NAD+ + H2O <=> AMP + Nicotinamide D-ribonucleotide (R00103, EC 3.6.1.22). Catalysed by NAD+ diphosphatase: nudC.
  Nicotinamide D-ribonucleotide <=> NAD+. ATP + Nicotinamide D-ribonucleotide <=> Diphosphate + NAD+ (R00137, EC 2.7.7.18). Catalysed by nicotinate-nucleotide adenylyltransferase: nadD.
  NAD+ => NADP+. ATP + NAD+ <=> ADP + NADP+ (R00104, EC 2.7.1.23). Catalysed by NAD+ kinase: K7396_27925, K7396_03880.
  NAD+ => Nicotinamide. NAD+ + Histone N6-acetyl-L-lysine + H2O <=> Nicotinamide + Histone-L-lysine + O-Acetyl-ADP-ribose + H+ (R10633, EC 2.3.1.286). Catalysed by NAD-dependent protein deacetylase/lipoamidase: K7396_07010.
  NAD+ => Nicotinamide. NAD+ + Protein N6-acetyl-L-lysine + H2O <=> Nicotinamide + Protein lysine + O-Acetyl-ADP-ribose + H+ (R10634, EC 2.3.1.286). Catalysed by NAD-dependent protein deacetylase/lipoamidase: K7396_07010.
  Nicotinamide D-ribonucleotide => Nicotinate D-ribonucleotide. Nicotinamide D-ribonucleotide + H2O <=> Nicotinate D-ribonucleotide + Ammonia (R02322, EC 3.5.1.42). Catalysed by nicotinamide-nucleotide amidase: K7396_09750.
  Nicotinamide D-ribonucleotide => Nicotinamide-beta-riboside. Nicotinamide D-ribonucleotide + H2O <=> Nicotinamide-beta-riboside + Orthophosphate (R02323, EC 3.1.3.5). Catalysed by 5'-nucleotidase: K7396_15235, K7396_29215; 5'-nucleotidase: K7396_23020.
  Nicotinamide-beta-riboside <=> Nicotinamide. Nicotinamide-beta-riboside + Orthophosphate <=> Nicotinamide + alpha-D-Ribose 1-phosphate (R02294, EC 2.4.2.1). Catalysed by purine-nucleoside phosphorylase: K7396_13600.

[Modules complete in this genome]
  NAD biosynthesis, aspartate => quinolinate => NAD (M00115)
